# mTOR signaling pathway - Loa loa (eye worm)
KEGG pathway loa04150
Organism: Loa loa (eye worm) (Eukaryotes > Animals > other Ecdysozoa > Nematodes)
Projected from a reference pathway through KEGG orthologs, so not all of it need apply to this organism.
Class: Environmental Information Processing > Signal transduction

## Genes
  LOAG_02588: amino acid permease [K13780]
  LOAG_01530: V-type proton ATPase catalytic subunit [K02145; EC 7.1.2.2]
  LOAG_07342: V-type proton ATPase subunit [K02147]
  LOAG_03931: V-type proton ATPase subunit [K02148]
